Organism: Glycine max
Source: MapMan bin assignment (PLAZA 5.0)

Genes assigned to this bin (3):
- LOC100794172 (probable ureide permease A3)
- LOC100801814 (probable ureide permease A3)
- LOC100802349 (ureide permease 1)

MapMan bin: Solute transport > carrier-mediated transport > DMT superfamily > nucleobase cation transporter (UPS)
Identifier: 24.2.1.2
Parent bin: Solute transport > carrier-mediated transport > DMT superfamily
